DNA replication in Nothoprocta ornata

Class: Genetic information processing. Proteins placed by automatic annotation (unreviewed entries).

Member: ribonucleoside-diphosphate reductase (EC 1.17.4.1). Genes: Rrm1_1 (NOTORN_R05335, A0A7K7BHF9)
  a 2'-deoxyribonucleoside 5'-diphosphate + [thioredoxin]-disulfide + H2O = a ribonucleoside 5'-diphosphate + [thioredoxin]-dithiol [RHEA:23252]
